ascorbate glutathione cycle

Organism: Prunus avium
Source: SweetcherryCyc enzyme list, placed on PMN pathways by enzyme name (computationally predicted pathway/genome database)

Identifier: PWY-2261
Synonyms: hydrogen peroxide detoxification
Pathway class: Reactive Oxygen Species Degradation
Evidence in the reference record: computational

Summary (from the reference record of this pathway):
Many metabolic processes, including respiration, photosynthetic electron transport and oxidation of glycolate in photorespiration, generate active oxygen species such as singleton oxygen and hydrogen peroxide. The toxic singleton oxygen and hydrogen peroxide can damage membrane lipids and certain enzymes and thus interrupt the cell function. The ascorbate-glutathione cycle scavenges hydrogen peroxide. In this cycle, ascorbate and glutathione are not consumed. They transfer reducing power from NADPH and reduce hydrogen peroxide to H2O. Hydrogen peroxide is reduced to H2O by ascorbate peroxidase using ascorbate, which generates monodehydroascorbate. Monodehydroascorbate is a radical. It can be reduced to ascorbate by monodehydroascorbate reductase. If not reduced rapidly, monodehydroascorbate is disproportionated into ascorbate and dehydroascorbate. Dehydroascorbate is reduced to ascorbate by dehydroascorbate reductase using reduced glutathione as the reducing agent. Oxidized glutathione is in-turn reduced by glutathione reductase using NADPH. The ascorbate-glutathione cycle presents in at least four different subcellular locations including the cytosol, chloroplast, mitochondrion and peroxisome. Studies of the Arabidopsis enzymes of the pathway show that the same set of enzymes, including ascorbate peroxidase, monodehydroascorbate reductase and glutathione reductase, are dual targeted to chloroplast and mitochondrion[PMID 12954611].

Reactions in order:
1. dehydroascorbate + 2 glutathione => L-ascorbate + glutathione disulfide (EC 1.8.5.1; 1.8.5.1-RXN)
   enzyme: dehydroascorbate reductase, encoded by PAV_SC0000638.1_G970.1.MK, PAV_SC0000702.1_G090.1.MK, PAV_SC0000709.1_G110.1.MK, PAV_SC0000069.1_G640.1.MK, PAV_SC0001503.1_G250.1.MK, PAV_SC0001700.1_G200.1.MK, PAV_SC0000464.1_G360.1.MK, PAV_SC0000554.1_G2030.1.MK, PAV_SC0003043.1_G040.1.MK
   follows step 4
2. 2 L-ascorbate + hydrogen peroxide + 2 H+ => 2 monodehydroascorbate radical + 2 H2O (EC 1.11.1.11; RXN-3521)
   enzyme: L-ascorbate peroxidase, encoded by PAV_SC0000044.1_G290.1.MK, PAV_SC0000195.1_G500.1.MK, PAV_SC0000257.1_G200.1.MK, PAV_SC0000323.1_G480.1.MK, PAV_SC0000373.1_G340.1.MK, PAV_SC0003845.1_G140.1.MK
   follows step 3
3. H+ + 2 monodehydroascorbate radical + NADPH => 2 L-ascorbate + NADP+ + 2 H+ (EC 1.6.5; RXN-3522)
   no enzyme is linked to this step in the database
4. 2 monodehydroascorbate radical => L-ascorbate + dehydroascorbate + 2 H+ (RXN-3523; spontaneous)
   follows step 2

Genes (15): PAV_SC0000638.1_G970.1.MK, PAV_SC0000702.1_G090.1.MK, PAV_SC0000709.1_G110.1.MK, PAV_SC0000069.1_G640.1.MK, CXIP2, PAV_SC0001700.1_G200.1.MK, PAV_SC0000464.1_G360.1.MK, PAV_SC0000554.1_G2030.1.MK, PAV_SC0003043.1_G040.1.MK, PAV_SC0000044.1_G290.1.MK, TAPX, PAV_SC0000257.1_G200.1.MK, PAV_SC0000323.1_G480.1.MK, PAV_SC0000373.1_G340.1.MK, APX2
